Organism: Cudoniella acicularis. Proteins placed by automatic annotation (unreviewed entries).

Sub-pathway: D-glyceraldehyde 3-phosphate and glycerone phosphate from D-glucose
Step 1 of 4: hexokinase (EC 2.7.1.1). Genes: G7Y89_g5536 (A0A8H4RNU5)
  a D-hexose + ATP = a D-hexose 6-phosphate + ADP + H(+) [RHEA:22740]
  D-fructose + ATP = D-fructose 6-phosphate + ADP + H(+) [RHEA:16125]
Step 2 of 4: glucose-6-phosphate isomerase (EC 5.3.1.9); non-specific serine/threonine protein kinase (EC 2.7.11.1). Genes: pgi (G7Y89_g9340, A0A8H4RHM4)
  alpha-D-glucose 6-phosphate = beta-D-fructose 6-phosphate [RHEA:11816]
  L-seryl-[protein] + ATP = O-phospho-L-seryl-[protein] + ADP + H(+) [RHEA:17989]
  L-threonyl-[protein] + ATP = O-phospho-L-threonyl-[protein] + ADP + H(+) [RHEA:46608]
Step 3 of 4: 6-phosphofructokinase (EC 2.7.1.11). Genes: G7Y89_g11357 (A0A8H4VY37)
  beta-D-fructose 6-phosphate + ATP = beta-D-fructose 1,6-bisphosphate + ADP + H(+) [RHEA:16109]
Step 4 of 4: fructose-bisphosphate aldolase (EC 4.1.2.13). Genes: G7Y89_g8831 (A0A8H4RFV3), G7Y89_g2009 (A0A8H4RV97), G7Y89_g14801 (A0A8H4VR61)
  beta-D-fructose 1,6-bisphosphate = D-glyceraldehyde 3-phosphate + dihydroxyacetone phosphate [RHEA:14729]

Sub-pathway: D-glyceraldehyde 3-phosphate from glycerone phosphate
Step 1 of 1: triose-phosphate isomerase (EC 5.3.1.1). Genes: G7Y89_g14725 (A0A8H4VS55), G7Y89_g3650 (A0A8H4W5R3)
  D-glyceraldehyde 3-phosphate = dihydroxyacetone phosphate [RHEA:18585]

Sub-pathway: pyruvate from D-glyceraldehyde 3-phosphate
Step 1 of 5: glyceraldehyde-3-phosphate dehydrogenase (phosphorylating) (EC 1.2.1.12); glyceraldehyde-3-phosphate dehydrogenase (NAD(P)(+)) (phosphorylating) (EC 1.2.1.59). Genes: G7Y89_g13125 (A0A8H4RA75)
  D-glyceraldehyde 3-phosphate + phosphate + NAD(+) = (2R)-3-phospho-glyceroyl phosphate + NADH + H(+) [RHEA:10300]
Step 4 of 5: phosphopyruvate hydratase (EC 4.2.1.11). Genes: G7Y89_g10110 (A0A8H4RDD6), G7Y89_g961 (A0A8H4W9Y3)
  (2R)-2-phosphoglycerate = phosphoenolpyruvate + H2O [RHEA:10164]
Step 5 of 5: pyruvate kinase (EC 2.7.1.40). Genes: G7Y89_g15640 (A0A8H4QI67)
  pyruvate + ATP = phosphoenolpyruvate + ADP + H(+) [RHEA:18157]

Not placed at a step:
Other members. Genes: G7Y89_g14871 (A0A8H4QXG4), G7Y89_g8156 (A0A8H4RH57), G7Y89_g6218 (A0A8H4RN48), G7Y89_g2042 (A0A8H4RX03), G7Y89_g162 (A0A8H4RZQ8), G7Y89_g3164 (A0A8H4W5F5)

Pathway: glycolysis (carbohydrate degradation) in Cudoniella acicularis.
